Organism: Lysobacter daejeonensis GH1-9. Proteins placed by automatic annotation (unreviewed entries).

Member: glycerol-3-phosphate dehydrogenase [NAD(P)(+)] (EC 1.1.1.94); glycerol-3-phosphate dehydrogenase (NAD(+)) (EC 1.1.1.8). Genes: gpsA (N800_06925, A0A0A0ESU0)
  sn-glycerol 3-phosphate + NAD(+) = dihydroxyacetone phosphate + NADH + H(+) [RHEA:11092]
  sn-glycerol 3-phosphate + NADP(+) = dihydroxyacetone phosphate + NADPH + H(+) [RHEA:11096]

Pathway: glycerophospholipid metabolism (membrane lipid metabolism) in Lysobacter daejeonensis GH1-9.
